Glycerol degradation via glycerol kinase pathway in Chryseobacterium piperi

Class: Polyol metabolism. Proteins placed by automatic annotation (unreviewed entries).

Sub-pathway: sn-glycerol 3-phosphate from glycerol
Step 1 of 1: glycerol kinase (EC 2.7.1.30). Genes: glpK (IQ37_10730, A0A086BF11)
  glycerol + ATP = sn-glycerol 3-phosphate + ADP + H(+) [RHEA:21644]
